L-homocysteine biosynthesis in Streptomyces alboniger

Class: Amino-acid biosynthesis. Proteins placed by automatic annotation (unreviewed entries).

Sub-pathway: L-homocysteine from S-adenosyl-L-homocysteine
Step 1 of 1: adenosylhomocysteinase (EC 3.13.2.1). Genes: ahcY (CP975_13775, A0A5J6HN12)
  S-adenosyl-L-homocysteine + H2O = L-homocysteine + adenosine [RHEA:21708]
